One subsystem of AGORA2 Lactobacillus salivarius GJ 24, a genome-scale metabolic model of Lactobacillus salivarius GJ 24, version 2.01: 3 reactions and 4 genes.
Reactions are grouped by the subsystem they have in other AGORA2 strains.

reaction | equation | compartment | EC | gene rule | PMID
3-deoxy-manno-octulosonate cytidylyltransferase | CTP + 3-Deoxy-D-manno-2-octulosonate → CMP-3-deoxy-D-manno-octulosonate + Diphosphate | cytoplasm | 2.7.7.38 | PTA89_RS03170 [WP_003705952.1] or LSGJ_RS06740 | -
dTDP-4-dehydrorhamnose reductase, reversible | dTDP-4-dehydro-6-deoxy-L-mannose(2-) + H+ + NADPH ⇌ dTDP-L-rhamnose + NADP+ | cytoplasm | 1.1.1.133 | LSGJ_RS02200 or LSGJ_RS02200 | -
UDP-3-O-(3-hydroxymyristoyl)glucosamine acyltransferase | (R)-3-Hydroxytetradecanoyl-[acyl-carrier protein] + UDP-3-O-(3-hydroxytetradecanoyl)-D-glucosamine → acyl carrier protein + H+ + UDP-2,3-bis(3-hydroxytetradecanoyl)glucosamine | cytoplasm | 2.3.1.191 | LSGJ_RS03505 | -

Subsystem: Lipopolysaccharide biosynthesis